Lipid A biosynthesis in Thermincola potens JR

Genome GCF_000092945.1 (Clostridia); 1 of 9 orthologous groups present.

- LpxA, Acyl-[acyl carrier protein]--UDP-N-acetylglucosamine O-acyltransferase (COG1043; EC 2.3.1.129): THERJR_RS13990 (WP_013121603.1, 213 aa)
Not found in this genome: LpxC (COG0774), LpxD (COG1044), LpxB (COG0763), LpxK (COG1663), KdsA (COG2877), KdsB (COG1212), KdtA (COG1519), LpxP (COG1560)
